Pathway: Glyoxylate and dicarboxylate metabolism - Neptunomonas japonica
KEGG pathway njp00630
Organism: Neptunomonas japonica (Prokaryotes > Bacteria > other Gammaproteobacteria > Neptunomonas)
Projected from a reference pathway through KEGG orthologs, so not all of it need apply to this organism.
Only part of this genome's gene assignments is listed here.
Class: Metabolism > Carbohydrate metabolism

Glyoxylate cycle (module M00012, complete in this genome)
1. Acetyl-CoA + Oxaloacetate <=> Citrate. Citrate + CoA <=> Acetyl-CoA + H2O + Oxaloacetate (R00351, EC 2.3.3.1, 2.3.3.5). Catalysed by citrate synthase: gltA (NEJAP_2392); 2-methylcitrate synthase: prpC (NEJAP_1498).
2. Citrate <=> cis-Aconitate. Citrate <=> cis-Aconitate + H2O (R01325, EC 4.2.1.3). Catalysed by aconitate hydratase 2 / 2-methylisocitrate dehydratase: acnB (NEJAP_1836).
3. cis-Aconitate <=> Isocitrate. Isocitrate <=> cis-Aconitate + H2O (R01900, EC 4.2.1.3). Catalysed by aconitate hydratase 2 / 2-methylisocitrate dehydratase: acnB.
4. Isocitrate => Glyoxylate. Isocitrate <=> Succinate + Glyoxylate (R00479, EC 4.1.3.1). Catalysed by isocitrate/methylisocitrate lyase: aceA (NEJAP_2047).
5. Acetyl-CoA + Glyoxylate <=> (S)-Malate. (S)-Malate + CoA <=> Acetyl-CoA + H2O + Glyoxylate (R00472, EC 2.3.3.9). Catalysed by malate synthase: aceB (NEJAP_0326).
6. (S)-Malate <=> Oxaloacetate. (S)-Malate + NAD+ <=> Oxaloacetate + NADH + H+ (R00342, EC 1.1.1.37). Catalysed by malate dehydrogenase: mdh (NEJAP_1363).

Photorespiration (module M00532, partly present)
1. D-Ribulose 1,5-bisphosphate => 2-Phosphoglycolate + 3-Phospho-D-glycerate. Reaction R03140.
2. 2-Phosphoglycolate => Glycolate. 2-Phosphoglycolate + H2O <=> Glycolate + Orthophosphate (R01334, EC 3.1.3.18). Catalysed by phosphoglycolate phosphatase: NEJAP_0786, NEJAP_1346.
3. Glycolate + Oxygen <=> Glyoxylate + Hydrogen peroxide (R00475, EC 1.1.3.15). Catalysed by glycolate dehydrogenase FAD-linked subunit: NEJAP_2325, NEJAP_2494; glycolate dehydrogenase FAD-binding subunit: NEJAP_2326, NEJAP_2493; glycolate dehydrogenase iron-sulfur subunit: NEJAP_2327, NEJAP_2492.
4. Hydrogen peroxide => Oxygen. 2 Hydrogen peroxide <=> Oxygen + 2 H2O (R00009, EC 1.11.1.6). Catalysed by catalase: katE (NEJAP_3196).
5. From the product of step 3: Glyoxylate + L-Glutamate => 2-Oxoglutarate + Glycine. Glycine + 2-Oxoglutarate <=> Glyoxylate + L-Glutamate (R00372, EC 2.6.1.44). Catalysed by alanine-glyoxylate transaminase / serine-glyoxylate transaminase / serine-pyruvate transaminase: NEJAP_1372.
- Alternative to step 5: Glyoxylate => Glycine. L-Alanine + Glyoxylate <=> Pyruvate + Glycine (R00369, EC 2.6.1.44). Catalysed by alanine-glyoxylate transaminase / serine-glyoxylate transaminase / serine-pyruvate transaminase: NEJAP_1372.
6. Glycine => L-Serine. 5,10-Methylenetetrahydrofolate + Glycine + H2O <=> Tetrahydrofolate + L-Serine (R00945, EC 2.1.2.1). Catalysed by glycine hydroxymethyltransferase: NEJAP_0386, NEJAP_0601, NEJAP_2660.
7. L-Serine + Glyoxylate <=> Hydroxypyruvate + Glycine (R00588, EC 2.6.1.45). Catalysed by alanine-glyoxylate transaminase / serine-glyoxylate transaminase / serine-pyruvate transaminase: NEJAP_1372.
8. Hydroxypyruvate => D-Glycerate. D-Glycerate + NAD+ <=> Hydroxypyruvate + NADH + H+ (R01388, EC 1.1.1.29, 1.1.1.81). Catalysed by glycerate dehydrogenase: hprA (NEJAP_2092); glyoxylate/hydroxypyruvate reductase: ghrA (NEJAP_1301). Alternatively: D-Glycerate + NADP+ <=> Hydroxypyruvate + NADPH + H+ (R01392, EC 1.1.1.79, 1.1.1.81). Catalysed by glyoxylate/hydroxypyruvate reductase: ghrA.
9. D-Glycerate => 3-Phospho-D-glycerate. ATP + D-Glycerate <=> ADP + 3-Phospho-D-glycerate (R01514, EC 2.7.1.31). Catalysed by D-glycerate 3-kinase: NEJAP_3123.
10. From the product of step 7: Glycine => Ammonia. Glycine + Tetrahydrofolate + NAD+ <=> 5,10-Methylenetetrahydrofolate + Ammonia + CO2 + NADH + H+ (R01221, EC 1.4.1.27). Catalysed by glycine cleavage system P protein (glycine dehydrogenase): gcvP (NEJAP_2658); dihydrolipoyl dehydrogenase: lpd (NEJAP_2385); glycine cleavage system T protein (aminomethyltransferase): NEJAP_2663, NEJAP_3448.

Further reactions
- Acetyl-CoA => Acetoacetyl-CoA. 2 Acetyl-CoA <=> CoA + Acetoacetyl-CoA (R00238, EC 2.3.1.9). Catalysed by acetyl-CoA C-acetyltransferase: NEJAP_1124, NEJAP_1701, NEJAP_3607.
- Acetoacetyl-CoA => (R)-3-Hydroxybutanoyl-CoA. (R)-3-Hydroxybutanoyl-CoA + NADP+ <=> Acetoacetyl-CoA + NADPH + H+ (R01977, EC 1.1.1.36). Catalysed by acetoacetyl-CoA reductase: NEJAP_0986, NEJAP_3519.
- (R)-3-Hydroxybutanoyl-CoA => Crotonoyl-CoA. (R)-3-Hydroxybutanoyl-CoA <=> Crotonoyl-CoA + H2O (R03027, EC 4.2.1.55). Catalysed by 3-hydroxybutyryl-CoA dehydratase: NEJAP_0761, NEJAP_1792, NEJAP_3517.
- Formate <=> CO2. Formate + NAD+ <=> H+ + CO2 + NADH (R00519, EC 1.17.1.9). Catalysed by formate dehydrogenase major subunit: NEJAP_1866; formate dehydrogenase subunit delta: fdsD (NEJAP_1868); formate dehydrogenase subunit gamma: NEJAP_1864.
- Glycolate <=> Glyoxylate. Glycolate + NADP+ <=> Glyoxylate + NADPH + H+ (R00465, EC 1.1.1.79). Catalysed by glyoxylate/hydroxypyruvate reductase: ghrA.
- Glycolate => Glyoxylate. Glycolate + Acceptor <=> Glyoxylate + Reduced acceptor (R00476, EC 1.1.99.14). Catalysed by glycolate dehydrogenase FAD-linked subunit: NEJAP_2325, NEJAP_2494; glycolate dehydrogenase FAD-binding subunit: NEJAP_2326, NEJAP_2493; glycolate dehydrogenase iron-sulfur subunit: NEJAP_2327, NEJAP_2492.
- Glycolate <=> Glyoxylate. Glycolate + NAD+ <=> Glyoxylate + NADH + H+ (R00717, EC 1.1.1.29). Catalysed by glycerate dehydrogenase: hprA.
- L-Glutamate => L-Glutamine. ATP + L-Glutamate + Ammonia <=> ADP + Orthophosphate + L-Glutamine (R00253, EC 6.3.1.2). Catalysed by glutamine synthetase: NEJAP_0623, NEJAP_0632, NEJAP_1815, NEJAP_3323.
- D-Glycerate <=> 2-Hydroxy-3-oxopropanoate. D-Glycerate + NAD+ <=> 2-Hydroxy-3-oxopropanoate + NADH + H+ (R01745, EC 1.1.1.60). Catalysed by 2-hydroxy-3-oxopropionate reductase: NEJAP_1374.
- D-Glycerate <=> 2-Hydroxy-3-oxopropanoate. D-Glycerate + NADP+ <=> 2-Hydroxy-3-oxopropanoate + NADPH + H+ (R01747, EC 1.1.1.60). Catalysed by 2-hydroxy-3-oxopropionate reductase: NEJAP_1374.
- Acetate => Acetyl-CoA. ATP + Acetate + CoA <=> AMP + Diphosphate + Acetyl-CoA (R00235, EC 6.2.1.1). Catalysed by acetyl-CoA synthetase: NEJAP_0703, NEJAP_1684, NEJAP_1784.
- N-Formylderivatives => Formate. 10-Formyltetrahydrofolate + H2O <=> Formate + Tetrahydrofolate (R00944, EC 3.5.1.10). Catalysed by formyltetrahydrofolate deformylase: NEJAP_0126, NEJAP_0606, NEJAP_2697, NEJAP_2819.

Modules complete in this genome
- Glyoxylate cycle (M00012)
- Glycine cleavage system (M00621)
